Organism: Beta vulgaris
Source: MapMan bin assignment (PLAZA 5.0)

Genes assigned to this bin (1):
- EL10Ac6g13256

MapMan bin: RNA processing > organelle machinery > pre-mRNA splicing > plastidial RNA splicing > splicing factor (HPE1)
Identifier: 16.11.4.1.6
Parent bin: RNA processing > organelle machinery > pre-mRNA splicing > plastidial RNA splicing
